One subsystem of EMBL GEMs Corynebacterium uterequi DSM 45634, a genome-scale metabolic model of Corynebacterium uterequi DSM 45634: 19 reactions and 16 genes.
The model file names no subsystems; reactions are grouped by the subsystem or pathway that their identifiers have in BiGG, VMH, KEGG or MetaCyc, so a group may be only a fragment of its pathway.

- D-Erythrose 4-phosphate + H2O + Phosphoenolpyruvate => 2-Dehydro-3-deoxy-D-arabino-heptonate 7-phosphate + Phosphate in the cytosol. 3-deoxy-D-arabino-heptulosonate 7-phosphate synthetase (EC 2.5.1.54), encoded by WP_047259893.1.
- 2-Dehydro-3-deoxy-D-arabino-heptonate 7-phosphate => 3-Dehydroquinate + Phosphate in the cytosol. 3-dehydroquinate synthase (EC 4.2.3.4), encoded by WP_047260639.1.
- 3-Dehydroquinate => 3-Dehydroshikimate + H2O in the cytosol. 3-dehydroquinate dehydratase, irreversible (EC 4.2.1.10), encoded by WP_047259660.1.
- 3-Dehydroshikimate + H+ + NADPH <=> NADP+ + Shikimate in the cytosol. Shikimate dehydrogenase (EC 1.1.1.282), encoded by WP_047260640.1.
- ATP + Shikimate => ADP + H+ + Shikimate 5-phosphate in the cytosol. Shikimate kinase (EC 2.7.1.71), encoded by WP_047259661.1.
- Phosphoenolpyruvate + Shikimate 5-phosphate <=> 5-O-(1-Carboxyvinyl)-3-phosphoshikimate + Phosphate in the cytosol. 3-phosphoshikimate 1-carboxyvinyltransferase (EC 2.5.1.19), encoded by WP_047259112.1.
- 5-O-(1-Carboxyvinyl)-3-phosphoshikimate => Chorismate + Phosphate in the cytosol. Chorismate synthase (EC 4.2.3.5), encoded by WP_047259662.1.
- Chorismate + L-Glutamine => Anthranilate + L-Glutamate + H+ + Pyruvate in the cytosol. Anthranilate synthase (EC 4.1.3.27), encoded by WP_047260424.1 and WP_047260426.1.
- Anthranilate + 5-Phospho-alpha-D-ribose 1-diphosphate => Diphosphate + N-(5-Phospho-D-ribosyl)anthranilate in the cytosol. Anthranilate phosphoribosyltransferase (EC 2.4.2.18), encoded by WP_047260426.1.
- N-(5-Phospho-D-ribosyl)anthranilate => 1-(2-Carboxyphenylamino)-1-deoxy-D-ribulose 5-phosphate in the cytosol. Phosphoribosylanthranilate isomerase (irreversible) (EC 5.3.1.24), encoded by WP_047259837.1 or WP_047260427.1.
- 1-(2-Carboxyphenylamino)-1-deoxy-D-ribulose 5-phosphate + H+ => C'-(3-Indolyl)-glycerol 3-phosphate + CO2 + H2O in the cytosol. Indole-3-glycerol-phosphate synthase (EC 4.1.1.48), encoded by WP_047260427.1 or WP_047260670.1.
- C'-(3-Indolyl)-glycerol 3-phosphate + L-Serine => Glyceraldehyde 3-phosphate + H2O + L-Tryptophan in the cytosol. Tryptophan synthase (indoleglycerol phosphate) (EC 4.2.1.20), encoded by WP_047260428.1 and WP_047260429.1.
- C'-(3-Indolyl)-glycerol 3-phosphate => Glyceraldehyde 3-phosphate + Indole in the cytosol. Tryptophan synthase (indoleglycerol phosphate) (EC 4.2.1.20), encoded by WP_047260428.1 and WP_047260429.1.
- Indole + L-Serine => H2O + L-Tryptophan in the cytosol. Tryptophan synthase (indole) (EC 4.2.1.20), encoded by WP_047260428.1 and WP_047260429.1.
- 2-Oxoglutarate + L-Phenylalanine <=> L-Glutamate + Phenylpyruvate in the cytosol. Phenylalanine transaminase (EC 2.6.1.9), no gene assigned.
- 2-Oxoglutarate + L-Tyrosine <=> 3-(4-Hydroxyphenyl)pyruvate + L-Glutamate in the cytosol. Tyrosine transaminase (EC 2.6.1.1, 2.6.1.5, 2.6.1.57), no gene assigned.
- Chorismate => Prephenate in the cytosol. Chorismate mutase (EC 5.4.99.5), no gene assigned.
- NAD+ + Prephenate => 3-(4-Hydroxyphenyl)pyruvate + CO2 + NADH in the cytosol. Prephenate dehydrogenase (EC 1.3.1.12), encoded by WP_047258796.1.
- H+ + Prephenate => CO2 + H2O + Phenylpyruvate in the cytosol. Prephenate dehydratase (EC 4.2.1.91), encoded by WP_047260356.1.

Genes: WP_047260426.1, WP_047260424.1, WP_047259662.1, WP_047259893.1, WP_047260639.1, WP_047259660.1, WP_047260427.1, WP_047260670.1, WP_047258796.1, WP_047260356.1, WP_047259837.1, WP_047259112.1, WP_047260640.1, WP_047259661.1, WP_047260428.1, WP_047260429.1

Subsystem: Tyrosine, Tryptophan, and Phenylalanine Metabolism